Pyridoxal 5'-phosphate salvage in Nonlabens tegetincola

Class: Cofactor metabolism. Proteins placed by automatic annotation (unreviewed entries).

Sub-pathway: pyridoxal 5'-phosphate from pyridoxine 5'-phosphate
Step 1 of 1: pyridoxal 5'-phosphate synthase (EC 1.4.3.5). Genes: pdxH (JCM19294_166, A0A090Q3R7)
  pyridoxine 5'-phosphate + O2 = pyridoxal 5'-phosphate + H2O2 [RHEA:15149]
  pyridoxamine 5'-phosphate + O2 + H2O = pyridoxal 5'-phosphate + H2O2 + NH4(+) [RHEA:15817]
